4-aminobutanoate degradation in Xiphophorus maculatus

Class: Amino-acid degradation. Proteins placed by automatic annotation (unreviewed entries).

Member: succinate-semialdehyde dehydrogenase (NAD(+)) (EC 1.2.1.24); succinate-semialdehyde dehydrogenase [NAD(P)(+)] (EC 1.2.1.16). Genes: ENSXMAG00000014522.2 (M4AJB3)
  succinate semialdehyde + NAD(+) + H2O = succinate + NADH + 2 H(+) [RHEA:13217]
